Biotin biosynthesis in Neorickettsia findlayensis

Class: Cofactor biosynthesis. Proteins placed by automatic annotation (unreviewed entries).

Sub-pathway: 7,8-diaminononanoate from 8-amino-7-oxononanoate (SAM route)
Step 1 of 1: adenosylmethionine--8-amino-7-oxononanoate transaminase (EC 2.6.1.62). Genes: bioA (GP480_02485, A0A6P1GAR3)
  (8S)-8-amino-7-oxononanoate + S-adenosyl-L-methionine = S-adenosyl-4-methylsulfanyl-2-oxobutanoate + (7R,8S)-7,8-diammoniononanoate [RHEA:16861]

Sub-pathway: biotin from 7,8-diaminononanoate
Step 1 of 2: dethiobiotin synthase (EC 6.3.3.3). Genes: bioD (GP480_02480, A0A6P1GAH7)
  (7R,8S)-7,8-diammoniononanoate + CO2 + ATP = (4R,5S)-dethiobiotin + ADP + phosphate + 3 H(+) [RHEA:15805]
Step 2 of 2: biotin synthase (EC 2.8.1.6). Genes: bioB (GP480_02460, A0A6P1GAP9)
  (4R,5S)-dethiobiotin + (sulfur carrier)-SH + 2 reduced [2Fe-2S]-[ferredoxin] + 2 S-adenosyl-L-methionine = (sulfur carrier)-H + biotin + 2 5'-deoxyadenosine + 2 L-methionine + 2 oxidized [2Fe-2S]-[ferredoxin] [RHEA:22060]
